Asparagine biosynthesis in Coprobacter fastidiosus JCM 33896

Genome GCF_030296935.1 (Bacteroidota); 2 of 2 orthologous groups present.

- AsnA, Asparagine synthetase A (COG2502; EC 6.3.1.1): QUE35_RS12755 (WP_022602124.1, 344 aa)
  L-aspartate + NH4(+) + ATP = L-asparagine + AMP + diphosphate + H(+)
- AsnB, Asparagine synthetase B (glutamine-hydrolyzing) (COG0367; EC 6.3.5.4): QUE35_RS02675 (WP_022601231.1, 555 aa), QUE35_RS06415 (WP_022600460.1, 565 aa)
  L-aspartate + L-glutamine + ATP + H2O = L-asparagine + L-glutamate + AMP + diphosphate + H(+)
